Solute transport > carrier-mediated transport > plastidial iron permease (PIC1)
Prasinoderma coloniale, MapMan bin assignment (PLAZA 5.0)

Identifier: 24.2.24
Parent bin: Solute transport > carrier-mediated transport

Genes assigned to this bin (1):
- PRCOL_00004645
